methylglyoxal degradation IX

Organism: Oryza glaberrima
Source: OglaberrimaCyc enzyme list, placed on PMN pathways by enzyme name (computationally predicted pathway/genome database)

Reactions in order:
1. (R)-lactate + H+ => methylglyoxal + H2O (EC 4.2.1.130; GLYOXIII-RXN)
   enzyme: glyoxalase, encoded by ORGLA01G0064700, ORGLA01G0064900, ORGLA11G0155200, ORGLA06G0142900, ORGLA05G0202300

Genes (5): ORGLA01G0064700, ORGLA01G0064900, ORGLA11G0155200, ORGLA06G0142900, ORGLA05G0202300

Identifier: PWY-8458
Pathway class: Methylglyoxal Detoxification
Linked pathways: methylglyoxal -> L-threonine degradation III (to methylglyoxal)
Evidence in the reference record: experimental
